Purine metabolism - Xanthomonas prunicola
KEGG pathway xpr00230
Organism: Xanthomonas prunicola (Prokaryotes > Bacteria > other Gammaproteobacteria > Xanthomonas)
The steps and any description are KEGG's general ones. This genome's genes are matched to them by orthology.
Class: Metabolism > Nucleotide metabolism

De novo purine biosynthesis, PRPP + glutamine => IMP (module M00048, complete in this genome):
1) 5-Phospho-alpha-D-ribose 1-diphosphate + L-Glutamine => 5-Phosphoribosylamine. 5-Phosphoribosylamine + Diphosphate + L-Glutamate <=> L-Glutamine + 5-Phospho-alpha-D-ribose 1-diphosphate + H2O (R01072, EC 2.4.2.14). Catalysed by amidophosphoribosyltransferase: purF (MUG10_04905).
2) 5-Phosphoribosylamine => 5'-Phosphoribosylglycinamide. ATP + 5-Phosphoribosylamine + Glycine <=> ADP + Orthophosphate + 5'-Phosphoribosylglycinamide (R04144, EC 6.3.4.13). Catalysed by phosphoribosylamine---glycine ligase: purD (MUG10_07720).
3) 5'-Phosphoribosylglycinamide => 5'-Phosphoribosyl-N-formylglycinamide. 10-Formyltetrahydrofolate + 5'-Phosphoribosylglycinamide <=> Tetrahydrofolate + 5'-Phosphoribosyl-N-formylglycinamide (R04325, EC 2.1.2.2). Catalysed by phosphoribosylglycinamide formyltransferase 1: purN (MUG10_17055).
4) 5'-Phosphoribosyl-N-formylglycinamide => 2-(Formamido)-N1-(5'-phosphoribosyl)acetamidine. ATP + 5'-Phosphoribosyl-N-formylglycinamide + L-Glutamine + H2O <=> ADP + Orthophosphate + 2-(Formamido)-N1-(5'-phosphoribosyl)acetamidine + L-Glutamate (R04463, EC 6.3.5.3). Catalysed by phosphoribosylformylglycinamidine synthase: purL (MUG10_06470).
5) 2-(Formamido)-N1-(5'-phosphoribosyl)acetamidine => Aminoimidazole ribotide. ATP + 2-(Formamido)-N1-(5'-phosphoribosyl)acetamidine <=> ADP + Orthophosphate + Aminoimidazole ribotide (R04208, EC 6.3.3.1). Catalysed by phosphoribosylformylglycinamidine cyclo-ligase: purM (MUG10_17065).
6) Aminoimidazole ribotide => 5-Carboxyamino-1-(5-phospho-D-ribosyl)imidazole. ATP + Aminoimidazole ribotide + HCO3- <=> ADP + Orthophosphate + 5-Carboxyamino-1-(5-phospho-D-ribosyl)imidazole (R07404, EC 6.3.4.18). Catalysed by 5-(carboxyamino)imidazole ribonucleotide synthase: MUG10_18500.
7) 5-Carboxyamino-1-(5-phospho-D-ribosyl)imidazole <=> 1-(5-Phospho-D-ribosyl)-5-amino-4-imidazolecarboxylate (R07405, EC 5.4.99.18). Catalysed by 5-(carboxyamino)imidazole ribonucleotide mutase: purE (MUG10_18495).
8) 1-(5-Phospho-D-ribosyl)-5-amino-4-imidazolecarboxylate <=> 1-(5'-Phosphoribosyl)-5-amino-4-(N-succinocarboxamide)-imidazole. ATP + 1-(5-Phospho-D-ribosyl)-5-amino-4-imidazolecarboxylate + L-Aspartate <=> ADP + Orthophosphate + 1-(5'-Phosphoribosyl)-5-amino-4-(N-succinocarboxamide)-imidazole (R04591, EC 6.3.2.6). Catalysed by phosphoribosylaminoimidazole-succinocarboxamide synthase: MUG10_07920.
9) 1-(5'-Phosphoribosyl)-5-amino-4-(N-succinocarboxamide)-imidazole <=> 1-(5'-Phosphoribosyl)-5-amino-4-imidazolecarboxamide. 1-(5'-Phosphoribosyl)-5-amino-4-(N-succinocarboxamide)-imidazole <=> Fumarate + 1-(5'-Phosphoribosyl)-5-amino-4-imidazolecarboxamide (R04559, EC 4.3.2.2). Catalysed by adenylosuccinate lyase: purB (MUG10_01725).
10) 1-(5'-Phosphoribosyl)-5-amino-4-imidazolecarboxamide => 1-(5'-Phosphoribosyl)-5-formamido-4-imidazolecarboxamide. 10-Formyltetrahydrofolate + 1-(5'-Phosphoribosyl)-5-amino-4-imidazolecarboxamide <=> Tetrahydrofolate + 1-(5'-Phosphoribosyl)-5-formamido-4-imidazolecarboxamide (R04560, EC 2.1.2.3). Catalysed by phosphoribosylaminoimidazolecarboxamide formyltransferase / IMP cyclohydrolase: purH (MUG10_07715).
11) 1-(5'-Phosphoribosyl)-5-formamido-4-imidazolecarboxamide <=> IMP. IMP + H2O <=> 1-(5'-Phosphoribosyl)-5-formamido-4-imidazolecarboxamide (R01127, EC 3.5.4.10). Catalysed by phosphoribosylaminoimidazolecarboxamide formyltransferase / IMP cyclohydrolase: purH.

Adenine ribonucleotide degradation, AMP => Urate (module M00958, complete in this genome):
1) AMP => IMP. Reaction R00181. No gene is listed for this step.
2) IMP => Inosine. IMP + H2O <=> Inosine + Orthophosphate (R01126, EC 3.1.3.5). Catalysed by 5'-nucleotidase: MUG10_01430; 5'/3'-nucleotidase: surE (MUG10_00355).
3) From the substrate of step 1: AMP => Adenosine. AMP + H2O <=> Adenosine + Orthophosphate (R00183, EC 3.1.3.5). Catalysed by 5'-nucleotidase: MUG10_01430; 5'/3'-nucleotidase: surE.
4) Adenosine => Inosine. Adenosine + H2O <=> Inosine + Ammonia (R01560, EC 3.5.4.4). Catalysed by adenosine deaminase: MUG10_08755; purine-nucleoside/S-methyl-5'-thioadenosine phosphorylase / adenosine deaminase: pgeF (MUG10_15745).
5) Inosine <=> Hypoxanthine. Inosine + Orthophosphate <=> Hypoxanthine + alpha-D-Ribose 1-phosphate (R01863, EC 2.4.2.1). Catalysed by purine-nucleoside/S-methyl-5'-thioadenosine phosphorylase / adenosine deaminase: pgeF.
6) Hypoxanthine => Xanthine. Hypoxanthine + NAD+ + H2O <=> Xanthine + NADH + H+ (R01768, EC 1.17.1.4). Catalysed by xanthine dehydrogenase YagR molybdenum-binding subunit: MUG10_17420, MUG10_03920; xanthine dehydrogenase YagS FAD-binding subunit: MUG10_03915; xanthine dehydrogenase YagT iron-sulfur-binding subunit: paoA (MUG10_17410), MUG10_03910.
7) Xanthine => Urate. Xanthine + NAD+ + H2O <=> Urate + NADH + H+ (R02103, EC 1.17.1.4). Catalysed by xanthine dehydrogenase YagR molybdenum-binding subunit: MUG10_17420, MUG10_03920; xanthine dehydrogenase YagS FAD-binding subunit: MUG10_03915; xanthine dehydrogenase YagT iron-sulfur-binding subunit: paoA, MUG10_03910.

Guanine ribonucleotide biosynthesis, IMP => GDP,GTP (module M00050, complete in this genome):
1) IMP => Xanthosine 5'-phosphate. IMP + NAD+ + H2O <=> Xanthosine 5'-phosphate + NADH + H+ (R01130, EC 1.1.1.205). Catalysed by IMP dehydrogenase: guaB (MUG10_20135).
2) Xanthosine 5'-phosphate => GMP. ATP + Xanthosine 5'-phosphate + Ammonia <=> AMP + Diphosphate + GMP (R01230, EC 6.3.5.2). Catalysed by GMP synthase (glutamine-hydrolysing): MUG10_11170, guaA (MUG10_20140). Alternatively: ATP + Xanthosine 5'-phosphate + L-Glutamine + H2O <=> AMP + Diphosphate + GMP + L-Glutamate (R01231, EC 6.3.5.2). Catalysed by GMP synthase (glutamine-hydrolysing): MUG10_11170, guaA.
3) GMP <=> GDP. ATP + GMP <=> ADP + GDP (R00332, EC 2.7.4.8). Catalysed by guanylate kinase: gmk (MUG10_15005).
4) GDP <=> GTP. ATP + GDP <=> ADP + GTP (R00330, EC 2.7.4.6). Catalysed by nucleoside-diphosphate kinase: ndk (MUG10_21845).

Adenine ribonucleotide biosynthesis, IMP => ADP,ATP (module M00049, complete in this genome):
1) IMP => N6-(1,2-Dicarboxyethyl)-AMP. GTP + IMP + L-Aspartate <=> GDP + Orthophosphate + N6-(1,2-Dicarboxyethyl)-AMP (R01135, EC 6.3.4.4). Catalysed by adenylosuccinate synthase: MUG10_04075.
2) N6-(1,2-Dicarboxyethyl)-AMP => AMP. N6-(1,2-Dicarboxyethyl)-AMP <=> Fumarate + AMP (R01083, EC 4.3.2.2). Catalysed by adenylosuccinate lyase: purB.
3) AMP <=> ADP. ATP + AMP <=> 2 ADP (R00127, EC 2.7.4.3). Catalysed by adenylate kinase: MUG10_14790.
4) ADP <=> ATP. ATP + NDP <=> ADP + Nucleoside triphosphate (R00331, EC 2.7.4.6). Catalysed by nucleoside-diphosphate kinase: ndk.

Deoxyribonucleotide biosynthesis, ADP/GDP/CDP/UDP => dATP/dGTP/dCTP/dUTP (module M00053, complete in this genome):
1) ADP => dADP. dADP + Thioredoxin disulfide + H2O <=> Thioredoxin + ADP (R02017, EC 1.17.4.1). Catalysed by ribonucleoside-diphosphate reductase alpha chain: MUG10_11755; ribonucleoside-diphosphate reductase beta chain: MUG10_11760.
2) dADP <=> dATP. ATP + dADP <=> ADP + dATP (R01137, EC 2.7.4.6). Catalysed by nucleoside-diphosphate kinase: ndk.
3) New starting compound: GDP => dGDP. dGDP + Thioredoxin disulfide + H2O <=> GDP + Thioredoxin (R02019, EC 1.17.4.1). Catalysed by ribonucleoside-diphosphate reductase alpha chain: MUG10_11755; ribonucleoside-diphosphate reductase beta chain: MUG10_11760.
4) dGDP <=> dGTP. ATP + dGDP <=> ADP + dGTP (R01857, EC 2.7.4.6). Catalysed by nucleoside-diphosphate kinase: ndk.
5) New starting compound: CDP => dCDP. dCDP + Thioredoxin disulfide + H2O <=> Thioredoxin + CDP (R02024, EC 1.17.4.1). Catalysed by ribonucleoside-diphosphate reductase alpha chain: MUG10_11755; ribonucleoside-diphosphate reductase beta chain: MUG10_11760.
6) dCDP => dCTP. ATP + dCDP <=> ADP + dCTP (R02326, EC 2.7.4.6). Catalysed by nucleoside-diphosphate kinase: ndk.
7) New starting compound: UDP => dUDP. dUDP + Thioredoxin disulfide + H2O <=> Thioredoxin + UDP (R02018, EC 1.17.4.1). Catalysed by ribonucleoside-diphosphate reductase alpha chain: MUG10_11755; ribonucleoside-diphosphate reductase beta chain: MUG10_11760.
8) dUDP => dUTP. ATP + dUDP <=> ADP + dUTP (R02331, EC 2.7.4.6). Catalysed by nucleoside-diphosphate kinase: ndk.

Purine degradation, xanthine => urea (module M00546, partly present):
1) Xanthine => Urate. Reaction R02103 (MUG10_17420, MUG10_03920, MUG10_03915, paoA, MUG10_03910), as in step 7 of module M00958.
2) Urate => 5-Hydroxyisourate. Urate + NADH + H+ + Oxygen <=> 5-Hydroxyisourate + NAD+ + H2O (R09514, EC 1.14.13.113). Catalysed by FAD-dependent urate hydroxylase: hpyO (MUG10_08830).
3) 5-Hydroxyisourate => 5-Hydroxy-2-oxo-4-ureido-2,5-dihydro-1H-imidazole-5-carboxylate. 5-Hydroxyisourate + H2O <=> 5-Hydroxy-2-oxo-4-ureido-2,5-dihydro-1H-imidazole-5-carboxylate (R06601, EC 3.5.2.17). Catalysed by 5-hydroxyisourate hydrolase: uraH (MUG10_08835).
4) 5-Hydroxy-2-oxo-4-ureido-2,5-dihydro-1H-imidazole-5-carboxylate => (S)-Allantoin. 5-Hydroxy-2-oxo-4-ureido-2,5-dihydro-1H-imidazole-5-carboxylate <=> (S)-Allantoin + CO2 (R06604, EC 4.1.1.97). Catalysed by 2-oxo-4-hydroxy-4-carboxy-5-ureidoimidazoline decarboxylase: uraD (MUG10_08825).
5) (S)-Allantoin <=> Allantoate. (S)-Allantoin + H2O <=> Allantoate (R02425, EC 3.5.2.5). Catalysed by allantoinase: puuE (MUG10_08815).
6) Allantoate <=> Urea. Reaction R02422. No gene is listed for this step.

Guanine ribonucleotide degradation, GMP => Urate (module M00959, partly present):
1) GMP => Guanosine. GMP + H2O <=> Guanosine + Orthophosphate (R01227, EC 3.1.3.5). Catalysed by 5'-nucleotidase: MUG10_01430; 5'/3'-nucleotidase: surE.
2) Guanosine <=> Guanine. Guanosine + Orthophosphate <=> Guanine + alpha-D-Ribose 1-phosphate (R02147, EC 2.4.2.1). Catalysed by purine-nucleoside/S-methyl-5'-thioadenosine phosphorylase / adenosine deaminase: pgeF.
3) Guanine => Xanthine. Reaction R01676. No gene is listed for this step.
4) Xanthine => Urate. Reaction R02103 (MUG10_17420, MUG10_03920, MUG10_03915, paoA, MUG10_03910), as in step 7 of module M00958.

Further reactions:
  D-Ribose 5-phosphate => 5-Phospho-alpha-D-ribose 1-diphosphate. ATP + D-Ribose 5-phosphate <=> AMP + 5-Phospho-alpha-D-ribose 1-diphosphate (R01049, EC 2.7.6.1). Catalysed by ribose-phosphate pyrophosphokinase: MUG10_05325.
  1-(5'-Phosphoribosyl)-5-amino-4-imidazolecarboxamide <=> 5-Amino-4-imidazolecarboxyamide. 1-(5'-Phosphoribosyl)-5-amino-4-imidazolecarboxamide + Diphosphate <=> 5-Amino-4-imidazolecarboxyamide + 5-Phospho-alpha-D-ribose 1-diphosphate (R04378, EC 2.4.2.7). Catalysed by adenine phosphoribosyltransferase: MUG10_19615.
  AMP => Adenine. AMP + H2O <=> Adenine + D-Ribose 5-phosphate (R00182, EC 3.2.2.4). Catalysed by pyrimidine/purine-5'-nucleotide nucleosidase: ppnN (MUG10_18530).
  Hypoxanthine => IMP. IMP + Diphosphate <=> Hypoxanthine + 5-Phospho-alpha-D-ribose 1-diphosphate (R01132, EC 2.4.2.8). Catalysed by hypoxanthine phosphoribosyltransferase: MUG10_03075.
  dAMP <=> dADP. ATP + dAMP <=> ADP + dADP (R01547, EC 2.7.4.3). Catalysed by adenylate kinase: MUG10_14790.
  dAMP <=> Deoxyadenosine. dAMP + H2O <=> Deoxyadenosine + Orthophosphate (R02088, EC 3.1.3.5). Catalysed by 5'-nucleotidase: MUG10_01430; 5'/3'-nucleotidase: surE.
  Deoxyadenosine => Deoxyinosine. Deoxyadenosine + H2O <=> Deoxyinosine + Ammonia (R02556, EC 3.5.4.4). Catalysed by adenosine deaminase: MUG10_08755.
  AMP <=> Adenine. AMP + Diphosphate <=> Adenine + 5-Phospho-alpha-D-ribose 1-diphosphate (R00190, EC 2.4.2.7). Catalysed by adenine phosphoribosyltransferase: MUG10_19615.
  Adenosine <=> AMP. ATP + Adenosine <=> ADP + AMP (R00185, EC 2.7.1.20). Catalysed by adenosine kinase: MUG10_06885.
  Adenosine <=> Adenine. Adenosine + Orthophosphate <=> Adenine + alpha-D-Ribose 1-phosphate (R01561, EC 2.4.2.1). Catalysed by purine-nucleoside/S-methyl-5'-thioadenosine phosphorylase / adenosine deaminase: pgeF.
  Xanthine => Xanthosine 5'-phosphate. Xanthosine 5'-phosphate + Diphosphate <=> Xanthine + 5-Phospho-alpha-D-ribose 1-diphosphate (R02142, EC 2.4.2.8). Catalysed by hypoxanthine phosphoribosyltransferase: MUG10_03075.
  Xanthosine 5'-phosphate => Xanthosine. Xanthosine 5'-phosphate + H2O <=> Xanthosine + Orthophosphate (R02719, EC 3.1.3.5). Catalysed by 5'-nucleotidase: MUG10_01430; 5'/3'-nucleotidase: surE.
  Allantoate => (S)-Ureidoglycine. Allantoate + H2O <=> (S)-Ureidoglycine + Ammonia + CO2 (R02423, EC 3.5.3.9). Catalysed by allantoate deiminase: MUG10_08805.
  Oxamate => Oxalate + Ammonia. Oxamate + H2O <=> Oxalate + Ammonia (R11617, EC 3.5.1.126). Catalysed by oxamate amidohydrolase: MUG10_08775.
  (S)-Ureidoglycine => Glycine + Oxalureate. (S)-Ureidoglycine + Glyoxylate <=> Glycine + Oxalureate (R10908, EC 2.6.1.112). Catalysed by (S)-ureidoglycine---glyoxylate transaminase: MUG10_08810.
  P1,P4-Bis(5'-adenosyl)tetraphosphate => ADP. P1,P4-Bis(5'-adenosyl)tetraphosphate + H2O <=> 2 ADP (R00125, EC 3.6.1.41). Catalysed by bis(5'-nucleosyl)-tetraphosphatase (symmetrical): MUG10_05765.
  ATP => AMP. ATP + H2O <=> AMP + Diphosphate (R00087, EC 3.6.1.9). Catalysed by nucleoside triphosphate diphosphatase: mazG (MUG10_16535).
  ATP => 3',5'-Cyclic AMP. ATP <=> 3',5'-Cyclic AMP + Diphosphate (R00089, EC 4.6.1.1). Catalysed by adenylate cyclase: MUG10_03100.
  Guanine => GMP. GMP + Diphosphate <=> Guanine + 5-Phospho-alpha-D-ribose 1-diphosphate (R01229, EC 2.4.2.8). Catalysed by hypoxanthine phosphoribosyltransferase: MUG10_03075.
  dGTP => dGMP. dGTP + H2O <=> dGMP + Diphosphate (R01855, EC 3.6.1.-). Catalysed by XTP/dITP diphosphohydrolase: rdgB (MUG10_14985).
  dGMP <=> Deoxyguanosine. dGMP + H2O <=> Deoxyguanosine + Orthophosphate (R01968, EC 3.1.3.5). Catalysed by 5'-nucleotidase: MUG10_01430; 5'/3'-nucleotidase: surE.
  dGMP <=> dGDP. ATP + dGMP <=> ADP + dGDP (R02090, EC 2.7.4.8). Catalysed by guanylate kinase: gmk.
  N6-Succino-2-amino-2'-deoxyadenylate => dZMP. N6-Succino-2-amino-2'-deoxyadenylate <=> dZMP + Fumarate (R12851, EC 4.3.2.2). Catalysed by adenylosuccinate lyase: purB.
  dZMP => dZDP. dZMP + ATP <=> dZDP + ADP (R12852, EC 2.7.4.8). Catalysed by guanylate kinase: gmk.
  dZDP => dZTP. dZDP + ATP <=> dZTP + ADP (R12853, EC 2.7.4.6). Catalysed by nucleoside-diphosphate kinase: ndk.
  GTP => GMP. GTP + H2O <=> GMP + Diphosphate (R00426, EC 3.6.1.9). Catalysed by nucleoside triphosphate diphosphatase: mazG.
  GTP => Guanosine 3'-diphosphate 5'-triphosphate. ATP + GTP <=> AMP + Guanosine 3'-diphosphate 5'-triphosphate (R00429, EC 2.7.6.5). Catalysed by GTP pyrophosphokinase: MUG10_16295.
  GTP => 3',5'-Cyclic GMP. GTP <=> 3',5'-Cyclic GMP + Diphosphate (R00434, EC 4.6.1.1). Catalysed by adenylate cyclase: MUG10_03100.
  IDP <=> ITP. ATP + IDP <=> ADP + ITP (R00722, EC 2.7.4.6). Catalysed by nucleoside-diphosphate kinase: ndk.
  ITP => IMP. ITP + H2O <=> IMP + Diphosphate (R00720, EC 3.6.1.66). Catalysed by XTP/dITP diphosphohydrolase: rdgB; nucleoside triphosphate diphosphatase: mazG.
  ADP-ribose => D-Ribose 5-phosphate. ADP-ribose + H2O <=> AMP + D-Ribose 5-phosphate (R01054, EC 3.6.1.13, 3.6.1.-). Catalysed by ADP-ribose diphosphatase: MUG10_05510; ADP compounds hydrolase: nudE (MUG10_16525).
  alpha-D-Ribose 1-phosphate <=> D-Ribose 5-phosphate (R01057, EC 5.4.2.2). Catalysed by phosphomannomutase / phosphoglucomutase: MUG10_12415, MUG10_14025.
  XTP => Xanthosine 5'-phosphate. XTP + H2O <=> Xanthosine 5'-phosphate + Diphosphate (R02720, EC 3.6.1.66). Catalysed by XTP/dITP diphosphohydrolase: rdgB.
  dIDP <=> dITP. ATP + dIDP <=> ADP + dITP (R03530, EC 2.7.4.6). Catalysed by nucleoside-diphosphate kinase: ndk.
  dITP => 2'-Deoxyinosine 5'-phosphate. dITP + H2O <=> 2'-Deoxyinosine 5'-phosphate + Diphosphate (R03531, EC 3.6.1.66). Catalysed by XTP/dITP diphosphohydrolase: rdgB.
  3'-AMP => Adenosine. 3'-AMP + H2O <=> Adenosine + Orthophosphate (R01562, EC 3.1.3.6). Catalysed by 5'/3'-nucleotidase: surE.
  Guanosine 3'-phosphate => Guanosine. Guanosine 3'-phosphate + H2O <=> Guanosine + Orthophosphate (R02148, EC 3.1.3.6). Catalysed by 5'/3'-nucleotidase: surE.
  Sulfate => Adenylyl sulfate. ATP + Sulfate <=> Diphosphate + Adenylyl sulfate (R00529, EC 2.7.7.4). Catalysed by bifunctional enzyme CysN/CysC: cysN (MUG10_15440); sulfate adenylyltransferase subunit 2: cysD (MUG10_15435).
  Adenylyl sulfate => 3'-Phosphoadenylyl sulfate. ATP + Adenylyl sulfate <=> ADP + 3'-Phosphoadenylyl sulfate (R00509, EC 2.7.1.25). Catalysed by bifunctional enzyme CysN/CysC: cysN.

Compounds on the reference map, across all species:
ATP; ADP; CO2; Ammonia; AMP; GDP; Glycine; DNA; GTP; RNA; Glyoxylate; 3'-Phosphoadenylyl sulfate; Adenosine 3',5'-bisphosphate; Sulfate; L-Glutamine; ITP; Urea; IDP; D-Ribose 5-phosphate; 5-Phospho-alpha-D-ribose 1-diphosphate; IMP; dATP; GMP; Adenine; Carbamoyl phosphate; dADP; Oxalate; Adenosine; Adenylyl sulfate; Guanine; Hypoxanthine; dGTP; HCO3-; Inosine; ADP-ribose; Deoxyguanosine; dAMP; dGDP; dGMP; Urate; Xanthine; Guanosine; Allantoate; Deoxyadenosine; 3',5'-Cyclic AMP; (S)-Ureidoglycolate; alpha-D-Ribose 1-phosphate; Xanthosine 5'-phosphate; XTP; Oxalureate; 3',5'-Cyclic GMP; Guanosine 3',5'-bis(diphosphate); P1,P4-Bis(5'-adenosyl)tetraphosphate; P1,P4-Bis(5'-guanosyl) tetraphosphate; dIDP; dITP; 3'-AMP; Oxamate; Xanthosine; (S)-Ureidoglycine; (R)(-)-Allantoin; (S)-Allantoin; 2',3'-Cyclic AMP; N-Formiminoglycine; 5-Phosphoribosylamine; Aminoimidazole ribotide; Adenosine tetraphosphate; Inosine 5'-tetraphosphate; N6-(1,2-Dicarboxyethyl)-AMP; 5'-Phosphoribosylglycinamide; 5-Amino-4-imidazolecarboxyamide; 5'-Phosphoribosyl-N-formylglycinamide; P1,P4-Bis(5'-xanthosyl) tetraphosphate; Guanosine 3'-diphosphate 5'-triphosphate; 2-(Formamido)-N1-(5'-phosphoribosyl)acetamidine; 1-(5'-Phosphoribosyl)-5-amino-4-imidazolecarboxamide; 1-(5'-Phosphoribosyl)-5-formamido-4-imidazolecarboxamide; 1-(5-Phospho-D-ribosyl)-5-amino-4-imidazolecarboxylate; 1-(5'-Phosphoribosyl)-5-amino-4-(N-succinocarboxamide)-imidazole; 5-Aminoimidazole; Deoxyinosine; Urate-3-ribonucleoside; 5-Ureido-4-imidazole carboxylate; 5-Amino-4-imidazole carboxylate; Acetyl adenylate; Guanosine 3'-phosphate; 2',3'-Cyclic GMP; Imidazolone; 2'-Deoxyinosine 5'-phosphate; P1,P3-Bis(5'-adenosyl) triphosphate; 5'-Benzoylphosphoadenosine; 5'-Butyrylphosphoinosine; 5-Hydroxyisourate; 5-Hydroxy-2-oxo-4-ureido-2,5-dihydro-1H-imidazole-5-carboxylate; 5-Carboxyamino-1-(5-phospho-D-ribosyl)imidazole; N6-Succino-2-amino-2'-deoxyadenylate; dZMP; dZDP; dZTP; 8-Hydroxyadenine; 2,8-Dihydroxyadenine

Modules complete in this genome:
  De novo purine biosynthesis, PRPP + glutamine => IMP (M00048)
  Adenine ribonucleotide biosynthesis, IMP => ADP,ATP (M00049)
  Guanine ribonucleotide biosynthesis, IMP => GDP,GTP (M00050)
  Deoxyribonucleotide biosynthesis, ADP/GDP/CDP/UDP => dATP/dGTP/dCTP/dUTP (M00053)
  PRPP biosynthesis, ribose-5P => PRPP (M00005)
  Adenine ribonucleotide degradation, AMP => Urate (M00958)

Related pathways:
  Pentose phosphate pathway; Arginine biosynthesis; Alanine, aspartate and glutamate metabolism; Glycine, serine and threonine metabolism; Histidine metabolism; Glyoxylate and dicarboxylate metabolism; Thiamine metabolism; Riboflavin metabolism; Folate biosynthesis
